NAD(P)/NADPH interconversion

Organism: Brachypodium distachyon
Source: BrachypodiumCyc table of 20230103 (computationally predicted pathway/genome database)

Reaction steps:
1. NAD+ + NADPH <=> NADH + NADP+ (EC 1.6.1.2, 1.6.1.1, 1.6.1.3; PYRNUTRANSHYDROGEN-RXN)
   no enzyme is linked to this step in the database
   follows step 3
2. NAD+ + ATP => H+ + NADP+ + ADP (EC 2.7.1, 2.7.1.23; NAD-KIN-RXN)
   enzyme: NAD kinase, encoded by Bradi2g26930, Bradi2g61240, Bradi4g23450, Bradi4g28380
   follows step 3
3. NADP+ + H2O => NAD+ + phosphate (EC 3.1.3.108; RXN-5822; location: periplasm (sensu Gram-negative Bacteria), cytosol)
   no enzyme is linked to this step in the database
   follows step 1
4. 4 H+ [out] + NAD+ [in] + a ubiquinol <=> 5 H+ [in] + NADH [in] + a ubiquinone (EC 7.1.1.2; NADH-DEHYDROG-A-RXN; location: inner membrane (sensu Gram-negative Bacteria))
   enzyme: NADH:ubiquinone oxidoreductase (H+-transporting), encoded by Bradi1g05719, Bradi1g05760, Bradi1g05762, Bradi1g05764, Bradi1g05824, Bradi1g05825, Bradi1g07150, Bradi1g11520, Bradi1g12210, Bradi1g19770, Bradi1g19930, Bradi1g23160, Bradi1g26912, Bradi1g39201, Bradi1g39202, Bradi1g46655, Bradi1g47512, Bradi1g48836, Bradi1g53800, Bradi1g56616, Bradi1g64250, Bradi1g71700, Bradi1g76450, Bradi2g00803, Bradi2g00806, Bradi2g03103, Bradi2g11000, Bradi2g13077, Bradi2g13100, Bradi2g13101, Bradi2g18790, Bradi2g20370, Bradi2g20966, Bradi2g22070, Bradi2g40855, Bradi2g48410, Bradi2g49960, Bradi2g57370, Bradi2g61070, Bradi2g61090, Bradi3g27265, Bradi3g27346, Bradi3g34360, Bradi3g34557, Bradi3g36530, Bradi3g37311, Bradi3g42871, Bradi3g44060, Bradi3g44590, Bradi3g44950, Bradi3g55340, Bradi4g17718, Bradi4g19765, Bradi4g33650, Bradi4g34260, Bradi4g37052, Bradi4g38591, Bradi4g38600, Bradi4g43070, Bradi5g03470, Bradi5g05687, Bradi5g23847, Bradi5g23851
5. NADH + ATP => H+ + NADPH + ADP (EC 2.7.1, 2.7.1.86; NADH-KINASE-RXN)
   no enzyme is linked to this step in the database
   follows step 6
6. NADPH + H2O => NADH + phosphate (EC 3.1.3; RXN-7703)
   no enzyme is linked to this step in the database
   follows step 4

Genes (67): Bradi2g26930, Bradi2g61240, Bradi4g23450, Bradi4g28380, Bradi1g05719, Bradi1g05760, Bradi1g05762, Bradi1g05764, Bradi1g05824, Bradi1g05825, Bradi1g07150, Bradi1g11520, Bradi1g12210, Bradi1g19770, Bradi1g19930, Bradi1g23160, Bradi1g26912, Bradi1g39201, Bradi1g39202, Bradi1g46655, Bradi1g47512, Bradi1g48836, Bradi1g53800, Bradi1g56616, Bradi1g64250, Bradi1g71700, Bradi1g76450, Bradi2g00803, Bradi2g00806, Bradi2g03103, Bradi2g11000, Bradi2g13077, Bradi2g13100, Bradi2g13101, Bradi2g18790, Bradi2g20370, Bradi2g20966, Bradi2g22070, Bradi2g40855, Bradi2g48410, Bradi2g49960, Bradi2g57370, Bradi2g61070, Bradi2g61090, Bradi3g27265, Bradi3g27346, Bradi3g34360, Bradi3g34557, Bradi3g36530, Bradi3g37311, Bradi3g42871, Bradi3g44060, Bradi3g44590, Bradi3g44950, Bradi3g55340, Bradi4g17718, Bradi4g19765, Bradi4g33650, Bradi4g34260, Bradi4g37052, Bradi4g38591, Bradi4g38600, Bradi4g43070, Bradi5g03470, Bradi5g05687, Bradi5g23847, Bradi5g23851

Identifier: PWY-5083
Pathway class: NAD Metabolism
Linked pathways: NAD+ -> NAD de novo biosynthesis I (from aspartate)
Evidence in the reference record: computational

Summary (from the reference record of this pathway):
General Background The pyridine nucleotides coenzymes NAD and NADP are omnipresent in all living organisms and are involved in a vast amount of reactions with an enormous variety of corresponding enzymes (>17% of all classified enzymes). The majority of these enzymes exhibit absolute stereospecificity, and use the coenzymes as acceptors for a hydride ion (H-) or an equivalent thereof originating from the reaction substrate. In most cases there is a specific interaction between the enzyme and the coenzyme, causing a change in the coenzyme stereochemistry. Based on this fact the pyridine nucleotide coenzymes are sometimes referred to as "cosubstrates" [PMID 3157549]. The dynamics and regulative aspects of both phosphorylation and desphosphorylation of NAD and NADH are not well understood. Whereas the importance of e.g. NAD(H) and NADP(H) is obvious through their close involvement in energy metabolism and reductive biosynthesis, their interconversion and the role of some of the participating enzymes requires further research. About This Pathway NAD kinases are found in all organisms indicating a crucial role for this enzyme. The enzymes have been discussed in the context of maintaining a physiological balance of reactive oxygen species (ROS) generated in mitochondria [PMID 15247403], where significant changes in the NADP+/NAD+ ratio arte observed upon oxidative stress [PMID 11337409]. On the other side a novel NADH kinase has been identified in Arabidopsis which is not associated with mitochondria and related metabolic processes. This NADH kinase has been discussed in connection with an increased metabolic flexibility of nicotinamide metabolism by uncoupling NADP+ synthesis from the redox status of the corresponding pool. However, further research is required to precisely describe its physiological role in the cell [PMID 15347288]. The interconversion of NAD+ to NAD(H) can be performed by two enzymes that are included in this pathway, the NAD(P) transhydrogenase (E.C. 1.6.1.1) where another pyridine nucleotide redox carrier is the acceptor of the hydride ion [PMID 10548498], and the NADH-ubiquinone oxidoreductase (E.C. 1.6.5.3), (also referred to as complex I), which couples oxidation of NAD(H) to the reduction of ubiquinone (and vice versa) [PMID 12837548]. The hydrolysis of NADP and NADPH in plants is carried out by corresponding phosphatases in dependence on the plant developmental stages and metabolic requirements. The NADP phosphatase activity correlates with the dormancy state of Avena sativa caryopses being involved in the maintenance of steady ratios of NADP and NADPH during seed imbibition, in spite of likewise increased NAD kinase activities [PMID 10944152]. While all of the processes and reactions mentioned so far are universal, the last two enzymes in this pathway have been described only in certain eukaryotic organisms. NADH kinase has been described only in green plants and several yeast species [PMID 15347288, 642063, 642066], and NADPH phosphatase was described only in Zea mays [PMID 16658848].
